Organism: Triticum aestivum
Source: MapMan bin assignment (PLAZA 5.0)

CNX-CRT cycle (14):
LOC101669843, LOC123047305, LOC123071733, LOC123087811, LOC123114118, LOC123114127, LOC123132118, LOC123132119, LOC123136139, LOC123143657, LOC123143661, LOC123190959, LOC606330, TraesCS3D03G0868700

UDP-glucose glycoprotein glucosyltransferase (3):
- LOC123181021 (UDP-glucose:glycoprotein glucosyltransferase)
- LOC123121081 (UDP-glucose:glycoprotein glucosyltransferase)
- LOC123045395 (UDP-glucose:glycoprotein glucosyltransferase)

Alpha-1,2 mannosidase (3):
LOC123041929 LOC123116155 LOC123180779

Alpha-1,2 exomannosidase (6):
LOC123062213, LOC123070958, LOC123079340, LOC123128402, LOC123138272, LOC123145522

MapMan bin: Protein homeostasis > protein quality control > ER Quality Control (ERQC) machinery > calnexin/calreticulin chaperone system
Identifier: 19.1.1.1
Parent bin: Protein homeostasis > protein quality control > ER Quality Control (ERQC) machinery
Child terms with annotated genes: Protein homeostasis > protein quality control > ER Quality Control (ERQC) machinery > calnexin/calreticulin chaperone system > CNX-CRT cycle (14); Protein homeostasis > protein quality control > ER Quality Control (ERQC) machinery > calnexin/calreticulin chaperone system > UDP-glucose glycoprotein glucosyltransferase (UGGT) (3); Protein homeostasis > protein quality control > ER Quality Control (ERQC) machinery > calnexin/calreticulin chaperone system > alpha-1,2 mannosidase (MNS) (3); Protein homeostasis > protein quality control > ER Quality Control (ERQC) machinery > calnexin/calreticulin chaperone system > alpha-1,2 exomannosidase (MNL) (6)
